Isopentenyl diphosphate biosynthesis via mevalonate pathway in Oriolus oriolus

Class: Isoprenoid biosynthesis. Proteins placed by automatic annotation (unreviewed entries).

Sub-pathway: isopentenyl diphosphate from (R)-mevalonate
Step 1 of 3: mevalonate kinase (EC 2.7.1.36). Genes: Mvk (ORIORI_R00118, A0A7L1PII4)
  (R)-mevalonate + ATP = (R)-5-phosphomevalonate + ADP + H(+) [RHEA:17065]

Not placed at a step:
Other members. Genes: Pmvk (ORIORI_R09383, A0A7L1PPF4)
